Glutathione biosynthesis in Aspergillus oryzae
Subsystem of pAo_NRRL_471 (panAsp-GEM), a genome-scale metabolic model of Aspergillus oryzae. It holds 9 reactions and 22 genes.

reaction | equation | compartment | EC | gene rule | PMID
Gamma-Glutamylcysteine synthetase | ATP + L-cysteine + L-glutamate → ADP + gamma-L-glutamyl-L-cysteine + phosphate | cytoplasm | 6.3.2.2 | cluster_4138 | -
Glutathione synthetase | ATP + gamma-L-glutamyl-L-cysteine + glycine → ADP + phosphate + glutathione | cytoplasm | 6.3.2.3 | cluster_7335 or cluster_7860 | -
Gamma-glutamyltranspeptidase | L-alanine + glutathione → L-gamma-glutamyl-L-alanine + L-cysteinylglycine | cytoplasm | 2.3.2.2 | cluster_1181 or cluster_222 or cluster_5584 | -
Gamma-glutamylcyclotransferase | L-gamma-glutamyl-L-alanine → 5-oxo-L-proline + L-alanine | cytoplasm | 2.3.2.4 | - | -
5-oxo-L-prolinase | 5-oxo-L-proline + ATP + 2 H2O → ADP + L-glutamate + phosphate | cytoplasm | 3.5.2.9 | cluster_104 or cluster_348 or cluster_652 | -
Cysteinylglycinase aminopeptidase | L-cysteinylglycine + H2O → L-cysteine + glycine | cytoplasm | 3.4.11.2 | - | -
Glutathione peroxidase | hydrogen peroxide + 2 glutathione → 2 H2O + oxidized glutathione | cytoplasm | 1.11.1.9 | cluster_14357 | -
Glutathione reductase | NADPH + oxidized glutathione → 2 glutathione + NADP(+) | cytoplasm | 1.6.4.2, 1.8.1.7 | cluster_485 | -
Glutathione S-transferase | glutathione + RX → HX + oxidized glutathione | cytoplasm | 2.5.1.18 | cluster_11100 or cluster_13436 or cluster_14685 or cluster_14818 or cluster_15023 or cluster_15411 or cluster_15612 or cluster_2889 or cluster_4084 or cluster_4595 or cluster_8066 | -